A KEGG organism pathway
Organism: Coccinella septempunctata (seven-spotted ladybird) (Eukaryotes > Animals > Insects > Coleoptera)
Genes are placed on KEGG's reference pathway by orthology. The organism may not use every step.

## Interactions and regulation (reference wiring, genes placed by orthology)
* Key: -> activation, -| inhibition, => induced expression, =| repressed expression, --- binding, -+- dissociation, ..> indirect effect, -/- lost interaction, ... state change.
* 123306600 [AMFR] -> the complex of RpL40 group (RpL40, RpS27A, 123306387 [RP-L40e], Ubi-p63E) + Marf group (Marf, Miro, Tom70, 123306896 [FKBP8]) (ubiquitination)
* Smurf -> the complex of RpL40 group + Marf group (ubiquitination)
* 123312906 [MARCH5] -> the complex of RpL40 group + Marf group (ubiquitination)
* 123310695 [AMBRA1] -> HUWE1
* HUWE1 -> the complex of RpL40 group + Marf group (ubiquitination)
* the complex of 123310268 [TOM40] + Tom70 + 123308394 [TOM20] + Tom7 -> 123311782 [SIAH1] group (123311782 [SIAH1], 123321466 [SIAH1], 123322771 [SIAH1], 123306749 [SIAH1], 123306846 [SIAH1], 123315002 [SIAH1], 123315544 [SIAH1], 123315546 [SIAH1], 123315547 [SIAH1], 123315556 [SIAH1], 123308770 [SIAH1], 123308772 [SIAH1], 123316558 [SIAH1], 123316887 [SIAH1], 123316888 [SIAH1], 123317076 [SIAH1], 123311247 [SIAH1]); ari-1/123308979 [ARIH1]; 123308639 [BECN]
* the complex of 123310268 [TOM40] + Tom70 + 123308394 [TOM20] + Tom7 -> park (phosphorylation)
* ari-1/123308979 [ARIH1] -> the complex of RpL40 group + Marf group (ubiquitination)
* 123311782 [SIAH1] group -> the complex of RpL40 group + Marf group (ubiquitination)
* park -> the complex of RpL40 group + Marf group (ubiquitination)
* park -| Marf
* Marf --- Opa1
* Mul1 -> the complex of RpL40 group + Marf group (ubiquitination)
* IKKepsilon -> ref(2)P (phosphorylation)
* ref(2)P --- 123319836 [GABARAP]
* 123321913 [USP8] -> park
* Usp30 -| Marf group
* Marf group --- ref(2)P; 123316139 [NBR1]
* 123316139 [NBR1] --- 123319836 [GABARAP]
* CkIIbeta group (CkIIbeta, 123320379 [CSNK2A], 123322014 [CSNK2A], 123316498 [CSNK2A]) -| 123312786 [FUNDC1] group (123312786 [FUNDC1], 123321451 [FUNDC1], 123306508 [FUNDC1], 123306519 [FUNDC1], 123318023 [FUNDC1]) (phosphorylation)
* 123312786 [FUNDC1] group --- 123319836 [GABARAP]
* Src64B -| 123312786 [FUNDC1] group (phosphorylation)
* 123320077 [PGAM5] -| 123312786 [FUNDC1] group (dephosphorylation)
* BNIP3 --- 123319836 [GABARAP]
* PEK -> eIF2alpha (phosphorylation)
* eIF2alpha -> crc
* crc => park
* Ras85D/Ras64B/123313487 [MRAS] -> sima (indirect effect)
* sima => BNIP3
* bsk -> Jra (phosphorylation)
* 123306896 [FKBP8] --- 123319836 [GABARAP]
* Mul1 --- 123319836 [GABARAP]
* 123320349 [SAM50] --- 123319836 [GABARAP]
* 123319750 [PHB2] --- 123319836 [GABARAP]
* 123314746 [MTX]/123308399 [MTX] --- 123319836 [GABARAP]
* Rabex-5 -> Rab5
* the complex of Mon1 + Ccz1 -> Rab7
* park -> Mitf (indirect effect)
* Fis1 -> Tbc1d15-17
* Tbc1d15-17 -> Rab7

## Genes
* 123310695: uncharacterized protein LOC123310695 isoform X1 [K17985]
* Tom7 (123320822): mitochondrial import receptor subunit TOM7 homolog [K17771]
* 123310268: mitochondrial import receptor subunit TOM40 homolog 1-like [K11518]
* 123308394: mitochondrial import receptor subunit TOM20 homolog [K17770]
* Tom70 (123309882): mitochondrial import receptor subunit TOM70 [K17768]
* park (123311888): E3 ubiquitin-protein ligase parkin [K04556; EC 2.3.2.31]
* 123312906: E3 ubiquitin-protein ligase MARCHF5 [K10660; EC 2.3.2.27]
* Smurf (123316405): E3 ubiquitin-protein ligase SMURF2 [K04678; EC 2.3.2.26]
* 123306600: E3 ubiquitin-protein ligase AMFR-like isoform X1 [K10636; EC 2.3.2.36]
* Mul1 (123313303): mitochondrial E3 ubiquitin protein ligase 1 [K15688; EC 2.3.2.27]
* HUWE1 (123322021): E3 ubiquitin-protein ligase HUWE1 isoform X1 [K10592; EC 2.3.2.26]
* 123311782: E3 ubiquitin-protein ligase SIAH1-like [K04506; EC 2.3.2.27]
* 123321466: E3 ubiquitin-protein ligase SIAH1A-like [K04506; EC 2.3.2.27]
* 123322771: uncharacterized protein LOC123322771 [K04506; EC 2.3.2.27]
* 123306749: uncharacterized protein LOC123306749 [K04506; EC 2.3.2.27]
* 123306846: E3 ubiquitin-protein ligase siah2-like [K04506; EC 2.3.2.27]
* 123315002: uncharacterized protein LOC123315002 [K04506; EC 2.3.2.27]
* 123315544: uncharacterized protein LOC123315544 [K04506; EC 2.3.2.27]
* 123315546: uncharacterized protein LOC123315546 [K04506; EC 2.3.2.27]
* 123315547: uncharacterized protein LOC123315547 isoform X1 [K04506; EC 2.3.2.27]
* 123315556: uncharacterized protein LOC123315556 [K04506; EC 2.3.2.27]
* 123308770: uncharacterized protein LOC123308770 isoform X1 [K04506; EC 2.3.2.27]
* 123308772: uncharacterized protein LOC123308772 [K04506; EC 2.3.2.27]
* 123316558: putative E3 ubiquitin-protein ligase SINAT1 [K04506; EC 2.3.2.27]
* 123316887: E3 ubiquitin-protein ligase SIAH1A-like [K04506; EC 2.3.2.27]
* 123316888: uncharacterized protein LOC123316888 [K04506; EC 2.3.2.27]
* 123317076: uncharacterized protein LOC123317076 [K04506; EC 2.3.2.27]
* 123311247: probable E3 ubiquitin-protein ligase sinah [K04506; EC 2.3.2.27]
* ari-1 (123321922): E3 ubiquitin-protein ligase ariadne-1 [K11968; EC 2.3.2.31]
* 123308979: E3 ubiquitin-protein ligase arih1l-like [K11968; EC 2.3.2.31]
* Marf (123314555): transmembrane GTPase Marf [K06030; EC 3.6.5.-]
* Miro (123314501): mitochondrial Rho GTPase isoform X1 [K07870; EC 3.6.5.-]
* 123306387: ubiquitin-60S ribosomal protein L40 [K02927]
* RpL40 (123309284): ubiquitin-60S ribosomal protein L40 [K02927]
* RpS27A (123318981): ubiquitin-40S ribosomal protein S27a [K02977]
* Ubi-p63E (123306561): polyubiquitin-C [K08770]
* ref(2)P (123321283): sequestosome-1 [K14381]
* 123316139: uncharacterized protein LOC123316139 [K17987]
* IKKepsilon (123308519): inhibitor of nuclear factor kappa-B kinase subunit epsilon [K05410; EC 2.7.11.10]
* 123319836: gamma-aminobutyric acid receptor-associated protein [K08341]
* 123308639: beclin-1-like protein [K08334]
* 123321913: ubiquitin carboxyl-terminal hydrolase 8-like [K11839; EC 3.4.19.12]
* Usp30 (123316259): ubiquitin carboxyl-terminal hydrolase 30 homolog [K11851; EC 3.4.19.12]
* 123320077: serine/threonine-protein phosphatase Pgam5, mitochondrial-like isoform X1 [K15637; EC 3.1.3.16]
* 123320379: casein kinase II subunit alpha-like [K03097; EC 2.7.11.1]
* 123322014: casein kinase II subunit alpha isoform X1 [K03097; EC 2.7.11.1]
* 123316498: casein kinase II subunit alpha-like isoform X1 [K03097; EC 2.7.11.1]
* CkIIbeta (123315409): casein kinase II subunit beta [K03115]
* Src64B (123310788): tyrosine-protein kinase Src64B [K05704; EC 2.7.10.2]
* 123312786: FUN14 domain-containing protein 1-like [K17986]
* 123321451: FUN14 domain-containing protein 1B-like [K17986]
* 123306508: FUN14 domain-containing protein 1-like [K17986]
* 123306519: FUN14 domain-containing protein 1 [K17986]
* 123318023: uncharacterized protein LOC123318023 [K17986]
* BNIP3 (123322099): BCL2/adenovirus E1B 19 kDa protein-interacting protein 3 [K15464]
* 123306896: peptidyl-prolyl cis-trans isomerase FKBP8 [K09574; EC 5.2.1.8]
* 123320349: sorting and assembly machinery component 50 homolog A [K07277]
* 123319750: prohibitin-2 [K17081]
* 123314746: metaxin-3-like [K17776]
* 123308399: metaxin-2-like isoform X1 [K17776]
* PEK (123322264): eukaryotic translation initiation factor 2-alpha kinase [K08860; EC 2.7.11.1]
* eIF2alpha (123306407): eukaryotic translation initiation factor 2 subunit 1 [K03237]
* crc (123320993): activating transcription factor of chaperone [K04374]
* bsk (123316810): stress-activated protein kinase JNK isoform X1 [K04440; EC 2.7.11.24]
* Jra (123316336): transcription factor AP-1 [K04448]
* Ras85D (123316138): ras-like protein 1 [K07827]
* 123313487: ras-related protein M-Ras-like [K07831]
* Ras64B (123307654): ras-like protein 2 [K07830]
* sima (123308307): hypoxia-inducible factor 1-alpha isoform X1 [K08268]
* 123314793: forkhead box protein O-like [K09408]
* Mitf (123321372): transcription factor EC isoform X1 [K09455]
* Rabex-5 (123313308): rab5 GDP/GTP exchange factor isoform X1 [K20131]
* Rab5 (123311489): ras-related protein Rab-5B isoform X1 [K07888]
* Mon1 (123306612): vacuolar fusion protein MON1 homolog A [K20195]
* Ccz1 (123310040): vacuolar fusion protein CCZ1 homolog [K27045]
* Rab7 (123320764): ras-related protein rab7 [K07897; EC 3.6.5.2]
* Tbc1d15-17 (123309961): TBC1 domain family member 15 [K20168]
* Fis1 (123311211): mitochondrial fission 1 protein [K17969]
* Atg9 (123312588): autophagy-related protein 9A isoform X1 [K17907]
* Opa1 (123311017): dynamin-like 120 kDa protein, mitochondrial isoform X1 [K17079; EC 3.6.5.5]
* TER94 (123307465): transitional endoplasmic reticulum ATPase TER94 [K13525]

The pathway described above: Mitophagy - animal - Coccinella septempunctata (seven-spotted ladybird)
KEGG pathway cset04137
Class: Cellular Processes > Transport and catabolism
